Pathway: Aminoacyl-tRNA biosynthesis - Paraburkholderia atlantica CCGE1002
KEGG pathway bge00970
Organism: Paraburkholderia atlantica CCGE1002 (Prokaryotes > Bacteria > Betaproteobacteria > Paraburkholderia)
Derived from the reference map by orthology, which does not show that the pathway is active here.
Class: Genetic Information Processing > Translation

Reactions
L-Tyrosine => L-Tyrosyl-tRNA(Tyr). ATP + L-Tyrosine + tRNA(Tyr) <=> AMP + Diphosphate + L-Tyrosyl-tRNA(Tyr) (R02918, EC 6.1.1.1). Catalysed by tyrosyl-tRNA synthetase: BC1002_2616.
L-Alanine => L-Alanyl-tRNA. ATP + L-Alanine + tRNA(Ala) <=> AMP + Diphosphate + L-Alanyl-tRNA (R03038, EC 6.1.1.7). Catalysed by alanyl-tRNA synthetase: BC1002_2061.
L-Arginine => L-Arginyl-tRNA(Arg). ATP + L-Arginine + tRNA(Arg) <=> AMP + Diphosphate + L-Arginyl-tRNA(Arg) (R03646, EC 6.1.1.19). Catalysed by arginyl-tRNA synthetase: BC1002_0208.
L-Asparaginyl-tRNA(Asn) => L-Aspartyl-tRNA(Asn). L-Asparaginyl-tRNA(Asn) + L-Glutamate + Orthophosphate + ADP <=> L-Aspartyl-tRNA(Asn) + L-Glutamine + ATP + H2O (R04212, EC 6.3.5.6). Catalysed by aspartyl-tRNA(Asn)/glutamyl-tRNA(Gln) amidotransferase subunit A: BC1002_0044, BC1002_2257; aspartyl-tRNA(Asn)/glutamyl-tRNA(Gln) amidotransferase subunit B: BC1002_0045; aspartyl-tRNA(Asn)/glutamyl-tRNA(Gln) amidotransferase subunit C: BC1002_0043.
L-Cysteine => L-Cysteinyl-tRNA(Cys). ATP + L-Cysteine + tRNA(Cys) <=> AMP + Diphosphate + L-Cysteinyl-tRNA(Cys) (R03650, EC 6.1.1.16). Catalysed by cysteinyl-tRNA synthetase: BC1002_1823.
L-Glutamine => Glutaminyl-tRNA. ATP + L-Glutamine + tRNA(Gln) <=> AMP + Diphosphate + Glutaminyl-tRNA (R03652, EC 6.1.1.18). Catalysed by glutaminyl-tRNA synthetase: BC1002_2065.
Glutaminyl-tRNA => L-Glutamyl-tRNA(Gln). Glutaminyl-tRNA + L-Glutamate + Orthophosphate + ADP <=> L-Glutamyl-tRNA(Gln) + L-Glutamine + ATP + H2O (R03905, EC 6.3.5.7). Catalysed by aspartyl-tRNA(Asn)/glutamyl-tRNA(Gln) amidotransferase subunit A: BC1002_0044, BC1002_2257; aspartyl-tRNA(Asn)/glutamyl-tRNA(Gln) amidotransferase subunit B: BC1002_0045; aspartyl-tRNA(Asn)/glutamyl-tRNA(Gln) amidotransferase subunit C: BC1002_0043.
Glycine => Glycyl-tRNA(Gly). ATP + Glycine + tRNA(Gly) <=> AMP + Diphosphate + Glycyl-tRNA(Gly) (R03654, EC 6.1.1.14). Catalysed by glycyl-tRNA synthetase alpha chain: BC1002_0407; glycyl-tRNA synthetase beta chain: BC1002_0406.
L-Histidine => L-Histidyl-tRNA(His). ATP + L-Histidine + tRNA(His) <=> AMP + Diphosphate + L-Histidyl-tRNA(His) (R03655, EC 6.1.1.21). Catalysed by histidyl-tRNA synthetase: BC1002_1852.
L-Isoleucine => L-Isoleucyl-tRNA(Ile). ATP + L-Isoleucine + tRNA(Ile) <=> AMP + Diphosphate + L-Isoleucyl-tRNA(Ile) (R03656, EC 6.1.1.5). Catalysed by isoleucyl-tRNA synthetase: BC1002_2401.
L-Leucine => L-Leucyl-tRNA. ATP + L-Leucine + tRNA(Leu) <=> AMP + Diphosphate + L-Leucyl-tRNA (R03657, EC 6.1.1.4). Catalysed by leucyl-tRNA synthetase: BC1002_2642.
L-Lysine => L-Lysyl-tRNA. ATP + L-Lysine + tRNA(Lys) <=> AMP + Diphosphate + L-Lysyl-tRNA (R03658, EC 6.1.1.6). Catalysed by lysyl-tRNA synthetase, class II: BC1002_1883.
L-Methionine => L-Methionyl-tRNA. ATP + L-Methionine + tRNA(Met) <=> AMP + Diphosphate + L-Methionyl-tRNA (R03659, EC 6.1.1.10). Catalysed by methionyl-tRNA synthetase: BC1002_0732.
L-Methionyl-tRNA + 10-Formyltetrahydrofolate <=> Tetrahydrofolate + N-Formylmethionyl-tRNA (R03940, EC 2.1.2.9). Catalysed by methionyl-tRNA formyltransferase: BC1002_0026, BC1002_1371.
L-Phenylalanine => L-Phenylalanyl-tRNA(Phe). ATP + L-Phenylalanine + tRNA(Phe) <=> AMP + Diphosphate + L-Phenylalanyl-tRNA(Phe) (R03660, EC 6.1.1.20). Catalysed by phenylalanyl-tRNA synthetase alpha chain: BC1002_1996; phenylalanyl-tRNA synthetase beta chain: BC1002_1995.
L-Proline => L-Prolyl-tRNA(Pro). ATP + L-Proline + tRNA(Pro) <=> AMP + Diphosphate + L-Prolyl-tRNA(Pro) (R03661, EC 6.1.1.15). Catalysed by prolyl-tRNA synthetase: BC1002_2699.
L-Serine => L-Seryl-tRNA(Ser). ATP + L-Serine + tRNA(Ser) <=> AMP + Diphosphate + L-Seryl-tRNA(Ser) (R03662, EC 6.1.1.11). Catalysed by seryl-tRNA synthetase: BC1002_0757.
L-Threonine => L-Threonyl-tRNA(Thr). ATP + L-Threonine + tRNA(Thr) <=> AMP + Diphosphate + L-Threonyl-tRNA(Thr) (R03663, EC 6.1.1.3). Catalysed by threonyl-tRNA synthetase: BC1002_2000.
L-Tryptophan => L-Tryptophanyl-tRNA(Trp). ATP + L-Tryptophan + tRNA(Trp) <=> AMP + Diphosphate + L-Tryptophanyl-tRNA(Trp) (R03664, EC 6.1.1.2). Catalysed by tryptophanyl-tRNA synthetase: BC1002_5933, BC1002_1862.
L-Valine => L-Valyl-tRNA(Val). ATP + L-Valine + tRNA(Val) <=> AMP + Diphosphate + L-Valyl-tRNA(Val) (R03665, EC 6.1.1.9). Catalysed by valyl-tRNA synthetase: BC1002_2038.
L-Aspartate => L-Aspartyl-tRNA(Asp). tRNA(Asp) + L-Aspartate + ATP <=> L-Aspartyl-tRNA(Asp) + Diphosphate + AMP (R05577, EC 6.1.1.12). Catalysed by aspartyl-tRNA synthetase: BC1002_0376.
L-Glutamate => L-Glutamyl-tRNA(Glu). tRNA(Glu) + L-Glutamate + ATP <=> L-Glutamyl-tRNA(Glu) + Diphosphate + AMP (R05578, EC 6.1.1.17). Catalysed by glutamyl-tRNA synthetase: BC1002_1810.
L-Serine => L-Seryl-tRNA(Sec). ATP + L-Serine + tRNA(Sec) <=> AMP + Diphosphate + L-Seryl-tRNA(Sec) (R08218, EC 6.1.1.11). Catalysed by seryl-tRNA synthetase: BC1002_0757.
L-Seryl-tRNA(Sec) => L-Selenocysteinyl-tRNA(Sec). L-Seryl-tRNA(Sec) + Selenophosphoric acid <=> L-Selenocysteinyl-tRNA(Sec) + Orthophosphate (R08219, EC 2.9.1.1). Catalysed by L-seryl-tRNA(Ser) seleniumtransferase: BC1002_5351.

Other genes on the map
BC1002_R0029: tRNA-Ala [K14218]
BC1002_R0003: tRNA-Ala [K14218]
BC1002_R0013: tRNA-Ala [K14218]
BC1002_R0090: tRNA-Ala [K14218]
BC1002_R0077: tRNA-Ala [K14218]
BC1002_R0085: tRNA-Ala [K14218]
BC1002_R0066: tRNA-Ala [K14218]
BC1002_R0056: tRNA-Ala [K14218]
BC1002_R0072: tRNA-Ala [K14218]
BC1002_R0004: tRNA-Ala [K14218]
BC1002_R0035: tRNA-Arg [K14219]
BC1002_R0045: tRNA-Arg [K14219]
BC1002_R0046: tRNA-Arg [K14219]
BC1002_R0069: tRNA-Arg [K14219]
BC1002_R0009: tRNA-Arg [K14219]
BC1002_R0041: tRNA-Asn [K14220]
BC1002_R0042: tRNA-Asn [K14220]
BC1002_R0094: tRNA-Asn [K14220]
BC1002_R0024: tRNA-Asp [K14221]
BC1002_R0027: tRNA-Asp [K14221]
BC1002_R0050: tRNA-Asp [K14221]
BC1002_R0025: tRNA-Asp [K14221]
BC1002_R0038: tRNA-Cys [K14222]
BC1002_R0080: tRNA-Gln [K14223]
BC1002_R0005: tRNA-Gln [K14223]
BC1002_R0026: tRNA-Glu [K14224]
BC1002_R0028: tRNA-Glu [K14224]
BC1002_R0062: tRNA-Gly [K14225]
BC1002_R0048: tRNA-Gly [K14225]
BC1002_R0040: tRNA-Gly [K14225]
BC1002_R0039: tRNA-Gly [K14225]
BC1002_R0095: tRNA-Gly [K14225]
BC1002_R0020: tRNA-His [K14226]
BC1002_R0057: tRNA-Ile [K14227]
BC1002_R0067: tRNA-Ile [K14227]
BC1002_R0076: tRNA-Ile [K14227]
BC1002_R0089: tRNA-Ile [K14227]
BC1002_R0084: tRNA-Ile [K14227]
BC1002_R0071: tRNA-Ile [K14227]
BC1002_R0012: tRNA-Ile [K14227]
BC1002_R0081: tRNA-Leu [K14228]
BC1002_R0032: tRNA-Leu [K14228]
BC1002_R0049: tRNA-Leu [K14228]
BC1002_R0022: tRNA-Leu [K14228]
BC1002_R0010: tRNA-Leu [K14228]
BC1002_R0017: tRNA-Leu [K14228]
BC1002_R0018: tRNA-Leu [K14228]
BC1002_R0006: tRNA-Lys [K14229]
BC1002_R0001: tRNA-Lys [K14229]
BC1002_R0098: tRNA-Lys [K14229]
BC1002_R0097: tRNA-Lys [K14229]
BC1002_R0051: tRNA-Met [K14230]
BC1002_R0019: tRNA-Met [K14230]
BC1002_R0031: tRNA-Met [K14230]
BC1002_R0002: tRNA-Phe [K14231]
BC1002_R0053: tRNA-Pro [K14232]
BC1002_R0033: tRNA-Pro [K14232]
BC1002_R0036: tRNA-Pro [K14232]
BC1002_R0030: tRNA-Ser [K14233]
BC1002_R0047: tRNA-Ser [K14233]
BC1002_R0008: tRNA-Ser [K14233]
BC1002_R0016: tRNA-Ser [K14233]
BC1002_R0061: tRNA-Thr [K14234]
BC1002_R0096: tRNA-Thr [K14234]
BC1002_R0044: tRNA-Thr [K14234]
BC1002_R0059: tRNA-Thr [K14234]
BC1002_R0060: tRNA-Trp [K14235]
BC1002_R0063: tRNA-Tyr [K14236]
BC1002_R0037: tRNA-Val [K14237]
BC1002_R0023: tRNA-Val [K14237]
BC1002_R0034: tRNA-Val [K14237]
BC1002_R0093: tRNA-Val [K14237]
